D-mannose degradation

Organism: Mimulus guttatus
Source: MguttatusCyc enzyme list, placed on PMN pathways by enzyme name (computationally predicted pathway/genome database)

Identifier: MANNCAT-PWY
Pathway class: D-Mannose-Degradation
Linked pathways: β-D-fructofuranose 6-phosphate -> glycolysis II (from fructose 6-phosphate)
Evidence in the reference record: experimental

Summary (from the reference record of this pathway):
Note: The existence of this pathway has been computationally predicted in more than one plant species. The set of predicted target species can be identified by clicking on the computer icon in the upper right corner of the pathway page and reading the CURATOR11 references. Preliminary reviews by PMN curators, based on various criteria, indicate that the pathway might be relevant in the predicted target species. Nevertheless, experimental evidence to support the existence of this pathway in these species was not found through a literature scan. General Information: There is no convincing evidence for the occurence of free mannose in plants other than during the breakdown of reserve mannans of seeds and the storage mannans of certain vegetative organs. Release of free mannose from storage polymers requires the cooperative activity of α-glycosidases, β-mannanases and β-mannosidases (for review, see ). Nevertheless, D-mannose is a common constituent of carbohydrates and glycoproteins in the cell wall. Following a study of two hexokinases (HKs) in spinach (hexokinases I and II), which were shown to have very low apparent Km values for mannose and high mannokinase activity, it was postulated that those enzymes might contribute to an apparent lack of free mannose in green leaves. In general, mannose is transported into the cell and phosphorylated by HK with an efficiency comparable to glucose. However, the metabolism of α-D-mannose 6-phosphate by either hexose phosphate isomerase (as depicted in this pathway; EC 5.3.1.8) or hexose-6-phosphate dehydrogenase is inefficient (for review, see [PMID 7827498]).

Steps:
1. an [HPr protein]-Nπ-phospho-L-histidine [in] + D-mannopyranose [out] => D-mannopyranose 6-phosphate [in] + an [HPr]-L-histidine [in] (EC 2.7.1.191; TRANS-RXN-165; location: inner membrane (sensu Gram-negative Bacteria))
   no enzyme is linked to this step in the database
2. D-mannopyranose 6-phosphate <=> β-D-fructofuranose 6-phosphate (EC 5.3.1.8; MANNPISOM-RXN)
   enzyme: mannose-6-phosphate isomerase, encoded by Migut.L00324, Migut.H00220

Genes (2): Migut.L00324, Migut.H00220
